A KEGG organism pathway
Organism: Leucobacter denitrificans (Prokaryotes > Bacteria > Actinomycetota > Leucobacter)
Genes are placed on KEGG's reference pathway by orthology. The organism may not use every step.

Reaction sequence 1:
1) L-Aspartate => Iminoaspartate. L-Aspartate + Oxygen <=> Iminoaspartate + Hydrogen peroxide (R00481, EC 1.4.3.16). Catalysed by L-aspartate oxidase: H9L06_09120. Alternatively: L-Aspartate + NAD+ <=> Iminoaspartate + NADH + H+ (R07410, EC 1.4.1.21). Catalysed by aspartate dehydrogenase: H9L06_04415. Alternatively: L-Aspartate + NADP+ <=> Iminoaspartate + NADPH + H+ (R07407, EC 1.4.1.21). Catalysed by aspartate dehydrogenase: H9L06_04415.
2) Iminoaspartate => Quinolinate. Quinolinate + 2 H2O + Orthophosphate <=> Iminoaspartate + Glycerone phosphate (R04292, EC 2.5.1.72). Catalysed by quinolinate synthase: nadA (H9L06_09125).
3) Quinolinate => Nicotinate D-ribonucleotide. Nicotinate D-ribonucleotide + Diphosphate + CO2 <=> Quinolinate + 5-Phospho-alpha-D-ribose 1-diphosphate (R03348, EC 2.4.2.19). Catalysed by nicotinate-nucleotide pyrophosphorylase (carboxylating): nadC (H9L06_09115).
4) Nicotinate D-ribonucleotide <=> Deamino-NAD+. ATP + Nicotinate D-ribonucleotide <=> Diphosphate + Deamino-NAD+ (R03005, EC 2.7.7.18). Catalysed by nicotinate-nucleotide adenylyltransferase: H9L06_02725.
5) Deamino-NAD+ => NAD+. ATP + Deamino-NAD+ + Ammonia <=> AMP + Diphosphate + NAD+ (R00189, EC 6.3.1.5). Catalysed by NAD+ synthase: nadE (H9L06_02950).

Further reactions:
Succinate semialdehyde => Succinate. Succinate semialdehyde + NAD+ + H2O <=> Succinate + NADH + H+ (R00713, EC 1.2.1.16). Catalysed by succinate-semialdehyde dehydrogenase / glutarate-semialdehyde dehydrogenase: H9L06_00825, H9L06_01275, H9L06_03525, H9L06_03820.
Succinate semialdehyde => Succinate. Succinate semialdehyde + NADP+ + H2O <=> Succinate + NADPH + H+ (R00714, EC 1.2.1.16, 1.2.1.79). Catalysed by succinate-semialdehyde dehydrogenase / glutarate-semialdehyde dehydrogenase: H9L06_00825, H9L06_01275, H9L06_03525, H9L06_03820.
Nicotinate D-ribonucleotide <=> Nicotinate. Nicotinate D-ribonucleotide + Diphosphate + ADP + Orthophosphate <=> Nicotinate + 5-Phospho-alpha-D-ribose 1-diphosphate + ATP + H2O + H+ (R01724, EC 6.3.4.21). Catalysed by nicotinate phosphoribosyltransferase: H9L06_00455.
Nicotinate D-ribonucleoside <=> Nicotinate. Nicotinate D-ribonucleoside + Orthophosphate <=> Nicotinate + alpha-D-Ribose 1-phosphate + H+ (R02295, EC 2.4.2.1). Catalysed by purine-nucleoside phosphorylase: H9L06_05915.
Deamino-NAD+ => Nicotinate D-ribonucleotide. Deamino-NAD+ + H2O <=> AMP + Nicotinate D-ribonucleotide (R03004, EC 3.6.1.22). Catalysed by NAD+ diphosphatase: nudC (H9L06_00375).
Nicotinamide => Nicotinate. Nicotinamide + H2O <=> Nicotinate + Ammonia (R01268, EC 3.5.1.19). Catalysed by nicotinamidase/pyrazinamidase: H9L06_03610.
NAD+ => Nicotinamide D-ribonucleotide. NAD+ + H2O <=> AMP + Nicotinamide D-ribonucleotide (R00103, EC 3.6.1.22). Catalysed by NAD+ diphosphatase: nudC.
Nicotinamide D-ribonucleotide <=> NAD+. ATP + Nicotinamide D-ribonucleotide <=> Diphosphate + NAD+ (R00137, EC 2.7.7.18). Catalysed by nicotinate-nucleotide adenylyltransferase: H9L06_02725.
NAD+ => NADP+. ATP + NAD+ <=> ADP + NADP+ (R00104, EC 2.7.1.23). Catalysed by NAD+ kinase: H9L06_10460.
Nicotinamide D-ribonucleotide => Nicotinate D-ribonucleotide. Nicotinamide D-ribonucleotide + H2O <=> Nicotinate D-ribonucleotide + Ammonia (R02322, EC 3.5.1.42). Catalysed by nicotinamide-nucleotide amidase: H9L06_00010, H9L06_03355.
Nicotinamide-beta-riboside <=> Nicotinamide. Nicotinamide-beta-riboside + Orthophosphate <=> Nicotinamide + alpha-D-Ribose 1-phosphate (R02294, EC 2.4.2.1). Catalysed by purine-nucleoside phosphorylase: H9L06_05915.

Name of this pathway: Nicotinate and nicotinamide metabolism - Leucobacter denitrificans
KEGG pathway ldn00760
Class: Metabolism > Metabolism of cofactors and vitamins

Modules complete in this genome:
NAD biosynthesis, aspartate => quinolinate => NAD (M00115)
